UDP-alpha-D-xylose biosynthesis in Dimorphilus gyrociliatus

Class: Nucleotide-sugar biosynthesis. Proteins placed by automatic annotation (unreviewed entries).

Sub-pathway: UDP-alpha-D-xylose from UDP-alpha-D-glucuronate
Step 1 of 1: UDP-glucuronate decarboxylase (EC 4.1.1.35). Genes: DGYR_LOCUS2493 (A0A7I8VCY3)
  UDP-alpha-D-glucuronate + H(+) = UDP-alpha-D-xylose + CO2 [RHEA:23916]
